Polypeptide chain elongation in Chryseobacterium taichungense

Class: Protein biosynthesis. Proteins placed by automatic annotation (unreviewed entries).

Other members. Genes: efp (SAMN05421856_101204, A0A1H7VSB5)
